A KEGG organism pathway
Organism: Babylonia areolata (ivory shell) (Eukaryotes > Animals > other Protostomes > Mollusks)
Projected from a reference pathway through KEGG orthologs, so not all of it need apply to this organism.
Only part of this genome's gene assignments is listed here.

## Reaction sequence 1
1) Pantothenate => D-4'-Phosphopantothenate. ATP + Pantothenate <=> ADP + D-4'-Phosphopantothenate (R03018, EC 2.7.1.33). Catalysed by type II pantothenate kinase: 143301357.
2) D-4'-Phosphopantothenate => (R)-4'-Phosphopantothenoyl-L-cysteine. ATP + D-4'-Phosphopantothenate + L-Cysteine <=> AMP + Diphosphate + (R)-4'-Phosphopantothenoyl-L-cysteine (R04230, EC 6.3.2.51). Catalysed by phosphopantothenate---cysteine ligase (ATP): 143290200.
3) (R)-4'-Phosphopantothenoyl-L-cysteine => Pantetheine 4'-phosphate. (R)-4'-Phosphopantothenoyl-L-cysteine <=> Pantetheine 4'-phosphate + CO2 (R03269, EC 4.1.1.36). Catalysed by phosphopantothenoylcysteine decarboxylase: 143282398.
4) Pantetheine 4'-phosphate <=> Dephospho-CoA. ATP + Pantetheine 4'-phosphate <=> Diphosphate + Dephospho-CoA (R03035, EC 2.7.7.3). Catalysed by phosphopantetheine adenylyltransferase / dephospho-CoA kinase: 143279558.
5) Dephospho-CoA => CoA. ATP + Dephospho-CoA <=> ADP + CoA (R00130, EC 2.7.1.24). Catalysed by phosphopantetheine adenylyltransferase / dephospho-CoA kinase: 143279558.

## Further reactions
L-Valine <=> 3-Methyl-2-oxobutanoic acid. L-Valine + 2-Oxoglutarate <=> 3-Methyl-2-oxobutanoic acid + L-Glutamate (R01214, EC 2.6.1.42). Catalysed by branched-chain amino acid aminotransferase: 143286597.
Spermine => 3-Aminopropanal. Spermine + Oxygen + H2O <=> Spermidine + 3-Aminopropanal + Hydrogen peroxide (R09076, EC 1.5.3.17). Catalysed by polyamine oxidase: 143291255.
CoA + Apo-[acyl-carrier protein] => Acyl-carrier protein + Adenosine 3',5'-bisphosphate. CoA + Apo-[acyl-carrier protein] <=> Adenosine 3',5'-bisphosphate + Acyl-carrier protein (R01625, EC 2.7.8.-). Catalysed by 4'-phosphopantetheinyl transferase: 143298995.
5,6-Dihydrouracil <=> Uracil. 5,6-Dihydrouracil + NADP+ <=> Uracil + NADPH + H+ (R00978, EC 1.3.1.2). Catalysed by dihydropyrimidine dehydrogenase (NADP+): 143279835.
3-Ureidopropionate => beta-Alanine. 3-Ureidopropionate + H2O <=> beta-Alanine + CO2 + Ammonia (R00905, EC 3.5.1.6). Catalysed by beta-ureidopropionase: 143288637.
Pantetheine => Pantetheine 4'-phosphate. ATP + Pantetheine <=> ADP + Pantetheine 4'-phosphate (R02971, EC 2.7.1.33). Catalysed by type II pantothenate kinase: 143301357.
N-((R)-Pantothenoyl)-L-cysteine => (R)-4'-Phosphopantothenoyl-L-cysteine. ATP + N-((R)-Pantothenoyl)-L-cysteine <=> ADP + (R)-4'-Phosphopantothenoyl-L-cysteine (R04391, EC 2.7.1.33). Catalysed by type II pantothenate kinase: 143301357.

The pathway described above: Pantothenate and CoA biosynthesis - Babylonia areolata (ivory shell)
KEGG pathway barl00770
Class: Metabolism > Metabolism of cofactors and vitamins

## Modules complete in this genome
Pyrimidine degradation, uracil => beta-alanine, thymine => 3-aminoisobutanoate (M00046)
Coenzyme A biosynthesis, pantothenate => CoA (M00120)
